Organism: Dioscorea dumetorum
Source: MapMan bin assignment (PLAZA 5.0)

Component EAF1 (2):
DDU479G0118, DDU732G0024

Component TRA1 (2):
DDU132G0006, DDU556G0460

MapMan bin: Chromatin organisation > post-translational histone modification > histone acetylation > NuA4 histone acetyltransferase complex > assembly platform
Identifier: 12.3.1.1.2
Parent bin: Chromatin organisation > post-translational histone modification > histone acetylation > NuA4 histone acetyltransferase complex
Child terms with annotated genes: Chromatin organisation > post-translational histone modification > histone acetylation > NuA4 histone acetyltransferase complex > assembly platform > platform component EAF1 (2); Chromatin organisation > post-translational histone modification > histone acetylation > NuA4 histone acetyltransferase complex > assembly platform > assembly platform component TRA1 (2)
